A KEGG organism pathway
Organism: Salimicrobium sp. PL1-032A (Prokaryotes > Bacteria > Bacilli > Salimicrobium)
Genes are placed on KEGG's reference pathway by orthology. The organism may not use every step.
Only part of this genome's gene assignments is listed here.

## Reaction sequence 1 (genes listed for only part of it)
1. Phosphoenolpyruvate + D-Erythrose 4-phosphate => 2-Dehydro-3-deoxy-D-arabino-heptonate 7-phosphate. Reaction R01826.
2. 2-Dehydro-3-deoxy-D-arabino-heptonate 7-phosphate => 3-Dehydroquinate. 2-Dehydro-3-deoxy-D-arabino-heptonate 7-phosphate <=> 3-Dehydroquinate + Orthophosphate (R03083, EC 4.2.3.4). Catalysed by 3-dehydroquinate synthase: aroB (U0355_06975).
3. 3-Dehydroquinate <=> 3-Dehydroshikimate. 3-Dehydroquinate <=> 3-Dehydroshikimate + H2O (R03084, EC 4.2.1.10). Catalysed by 3-dehydroquinate dehydratase I: aroD (U0355_00950).
4. 3-Dehydroshikimate <=> Shikimate. Reaction R02413.
5. Shikimate => Shikimate 3-phosphate. Reaction R02412.
6. Shikimate 3-phosphate <=> 5-O-(1-Carboxyvinyl)-3-phosphoshikimate. Phosphoenolpyruvate + Shikimate 3-phosphate <=> Orthophosphate + 5-O-(1-Carboxyvinyl)-3-phosphoshikimate (R03460, EC 2.5.1.19). Catalysed by 3-phosphoshikimate 1-carboxyvinyltransferase: aroA (U0355_07000).
7. 5-O-(1-Carboxyvinyl)-3-phosphoshikimate => Chorismate. 5-O-(1-Carboxyvinyl)-3-phosphoshikimate <=> Chorismate + Orthophosphate (R01714, EC 4.2.3.5). Catalysed by chorismate synthase: aroC (U0355_06970).

## Reaction sequence 2 (genes listed for only part of it)
1. Chorismate <=> Prephenate (R01715, EC 5.4.99.5). Catalysed by chorismate mutase: aroH (U0355_06980).
2. Prephenate => Phenylpyruvate. Prephenate <=> Phenylpyruvate + H2O + CO2 (R01373, EC 4.2.1.51). Catalysed by prephenate dehydratase: pheA (U0355_05915).
3. Phenylpyruvate <=> L-Phenylalanine. Reaction R00694.

## Further reactions
- Chorismate => Anthranilate. Chorismate + Ammonia <=> Anthranilate + Pyruvate + H2O (R00985, EC 4.1.3.27). Catalysed by anthranilate synthase component I: trpE (U0355_11855).
- Chorismate => Anthranilate. Chorismate + L-Glutamine <=> Anthranilate + Pyruvate + L-Glutamate (R00986, EC 4.1.3.27). Catalysed by anthranilate synthase component I: trpE.
- 1-(2-Carboxyphenylamino)-1-deoxy-D-ribulose 5-phosphate <=> Indoleglycerol phosphate. 1-(2-Carboxyphenylamino)-1-deoxy-D-ribulose 5-phosphate <=> Indoleglycerol phosphate + CO2 + H2O (R03508, EC 4.1.1.48). Catalysed by indole-3-glycerol phosphate synthase: trpC (U0355_11845).
- Indoleglycerol phosphate <=> L-Tryptophan. L-Serine + Indoleglycerol phosphate <=> L-Tryptophan + D-Glyceraldehyde 3-phosphate + H2O (R02722, EC 4.2.1.20). Catalysed by tryptophan synthase alpha chain: trpA (U0355_11830).
- L-Arogenate => L-Phenylalanine. L-Arogenate <=> L-Phenylalanine + H2O + CO2 (R00691, EC 4.2.1.51). Catalysed by prephenate dehydratase: pheA.
- Indoleglycerol phosphate <=> Indole. Indoleglycerol phosphate <=> Indole + D-Glyceraldehyde 3-phosphate (R02340, EC 4.2.1.20). Catalysed by tryptophan synthase alpha chain: trpA.
- Indole => L-Tryptophan. L-Serine + Indole <=> L-Tryptophan + H2O (R00674, EC 4.2.1.20). Catalysed by tryptophan synthase alpha chain: trpA.

The pathway described above: Phenylalanine, tyrosine and tryptophan biosynthesis - Salimicrobium sp. PL1-032A
KEGG pathway sapl00400
Class: Metabolism > Amino acid metabolism

## Modules complete in this genome
- Shikimate pathway, phosphoenolpyruvate + erythrose-4P => chorismate (M00022)
